IMP biosynthesis via salvage pathway in Ewingella americana

Class: Purine metabolism. Proteins placed by automatic annotation (unreviewed entries).

Sub-pathway: IMP from hypoxanthine
Step 1 of 1: hypoxanthine phosphoribosyltransferase (EC 2.4.2.8). Genes: EAH77_11895 (A0A502GJW1)
  IMP + diphosphate = hypoxanthine + 5-phospho-alpha-D-ribose 1-diphosphate [RHEA:17973]
  GMP + diphosphate = guanine + 5-phospho-alpha-D-ribose 1-diphosphate [RHEA:25424]

Sub-pathway: IMP from inosine
Step 1 of 1: inosine kinase (EC 2.7.1.73). Genes: gsk (EAH77_04715, A0A502GP69)
  guanosine + ATP = GMP + ADP + H(+) [RHEA:27710]
  inosine + ATP = IMP + ADP + H(+) [RHEA:21140]
